Organism: Cebus imitator. Proteins placed by automatic annotation (unreviewed entries).

Sub-pathway: D-glyceraldehyde 3-phosphate and beta-D-fructose 6-phosphate from D-ribose 5-phosphate and D-xylulose 5-phosphate (non-oxidative stage)
Step 2 of 3: transaldolase (EC 2.2.1.2). Genes: TALDO1 (A0A2K5S4P1)
  D-sedoheptulose 7-phosphate + D-glyceraldehyde 3-phosphate = D-erythrose 4-phosphate + beta-D-fructose 6-phosphate [RHEA:17053]

Sub-pathway: D-ribulose 5-phosphate from D-glucose 6-phosphate (oxidative stage)
Step 1 of 3: glucose-6-phosphate dehydrogenase (NADP(+)) (EC 1.1.1.49); glucose-6-phosphate dehydrogenase [NAD(P)(+)] (EC 1.1.1.363). Genes: ENSCCAG00000033079.1 (A0A2K5RPS8), G6PD (A0A2K5RUE6)
  D-glucose 6-phosphate + NADP(+) = 6-phospho-D-glucono-1,5-lactone + NADPH + H(+) [RHEA:15841]
Step 2 of 3: 6-phosphogluconolactonase (EC 3.1.1.31). Genes: PGLS (A0A2K5RAQ0)
  6-phospho-D-glucono-1,5-lactone + H2O = 6-phospho-D-gluconate + H(+) [RHEA:12556]
Step 2 of 3: 6-phosphogluconolactonase (EC 3.1.1.31); glucose-6-phosphate dehydrogenase (NADP(+)) (EC 1.1.1.49); glucose-6-phosphate dehydrogenase [NAD(P)(+)] (EC 1.1.1.363); glucose 1-dehydrogenase [NAD(P)(+)] (EC 1.1.1.47). Genes: H6PD (A0A2K5QUE9)
  6-phospho-D-glucono-1,5-lactone + H2O = 6-phospho-D-gluconate + H(+) [RHEA:12556]
  D-glucose 6-phosphate + NADP(+) = 6-phospho-D-glucono-1,5-lactone + NADPH + H(+) [RHEA:15841]
  D-glucose 6-phosphate + NAD(+) = 6-phospho-D-glucono-1,5-lactone + NADH + H(+) [RHEA:38215]
  2-deoxy-D-glucose 6-phosphate + NAD(+) = 2-deoxy-6-phospho-D-glucono-1,5-lactone + NADH + H(+) [RHEA:62064]
  D-galactose 6-phosphate + NAD(+) = 6-phospho-D-galactono-1,5-lactone + NADH + H(+) [RHEA:62076]
  2-deoxy-D-glucose 6-phosphate + NADP(+) = 2-deoxy-6-phospho-D-glucono-1,5-lactone + NADPH + H(+) [RHEA:62068]
  D-glucose 6-sulfate + NADP(+) = 6-sulfo-D-glucono-1,5-lactone + NADPH + H(+) [RHEA:62080]
  D-glucose + NADP(+) = D-glucono-1,5-lactone + NADPH + H(+) [RHEA:14405]
  D-galactose 6-phosphate + NADP(+) = 6-phospho-D-galactono-1,5-lactone + NADPH + H(+) [RHEA:62072]
  D-glucose + NAD(+) = D-glucono-1,5-lactone + NADH + H(+) [RHEA:14293]
  D-glucosamine 6-phosphate + NADP(+) = 2-amino-2-deoxy-6-phospho-D-glucono-1,5-lactone + NADPH + 2 H(+) [RHEA:62088]
Step 3 of 3: phosphogluconate dehydrogenase (NADP(+)-dependent, decarboxylating) (EC 1.1.1.44). Genes: ENSCCAG00000025775.1 (A0A2K5QJ93)
  6-phospho-D-gluconate + NADP(+) = D-ribulose 5-phosphate + CO2 + NADPH [RHEA:10116]

Not placed at a step:
Other members. Genes: ENSCCAG00000022413.1 (A0A2K5Q0M5), RPIA (A0A2K5SE49)

Pathway: pentose phosphate pathway (carbohydrate degradation) in Cebus imitator.
